# Base excision repair - Geobacillus icigianus
KEGG pathway gic03410
Organism: Geobacillus icigianus (Prokaryotes > Bacteria > Bacilli > Geobacillus)
Genes are placed on KEGG's reference pathway by orthology. The organism may not use every step.
Only part of this genome's gene assignments is listed here.
Class: Genetic Information Processing > Replication and repair

[Genes]
polA (ACPVTF_14015): DNA polymerase I [K02335; EC 2.7.7.7]
mutY (ACPVTF_15735): A/G-specific adenine glycosylase [K03575; EC 3.2.2.31]
recJ (ACPVTF_13215): single-stranded-DNA-specific exonuclease [K07462; EC 3.1.-.-]
mutM (ACPVTF_14010): formamidopyrimidine-DNA glycosylase [K10563; EC 3.2.2.23, 4.2.99.18]
nth (ACPVTF_11205): endonuclease III [K10773; EC 3.2.2.-, 4.2.99.18]
